Organism: Mangrovactinospora gilvigrisea. Proteins placed by automatic annotation (unreviewed entries).

Sub-pathway: glycine from L-threonine
Step 1 of 2: L-threonine 3-dehydrogenase (EC 1.1.1.103). Genes: tdh (BIV57_04675, A0A1J7CG95)
  L-threonine + NAD(+) = (2S)-2-amino-3-oxobutanoate + NADH + H(+) [RHEA:13161]
Step 2 of 2: glycine C-acetyltransferase (EC 2.3.1.29). Genes: kbl (BIV57_04670, A0A1J7BYX2)
  glycine + acetyl-CoA = (2S)-2-amino-3-oxobutanoate + CoA [RHEA:20736]

Pathway: L-threonine degradation via oxydo-reductase pathway (amino-acid degradation) in Mangrovactinospora gilvigrisea.
